UDP-N-acetyl-alpha-D-glucosamine biosynthesis in Candidatus Nanopelagicus hibericus

Class: Nucleotide-sugar biosynthesis. Proteins placed by automatic annotation (unreviewed entries).

Sub-pathway: UDP-N-acetyl-alpha-D-glucosamine from N-acetyl-alpha-D-glucosamine 1-phosphate
Step 1 of 1: UDP-N-acetylglucosamine diphosphorylase (EC 2.7.7.23); glucosamine-1-phosphate N-acetyltransferase (EC 2.3.1.157). Genes: glmU (B1s21160_05340, A0A249KAI6)
  N-acetyl-alpha-D-glucosamine 1-phosphate + UTP + H(+) = UDP-N-acetyl-alpha-D-glucosamine + diphosphate [RHEA:13509]
  alpha-D-glucosamine 1-phosphate + acetyl-CoA = N-acetyl-alpha-D-glucosamine 1-phosphate + CoA + H(+) [RHEA:13725]
